A KEGG organism pathway
Organism: Sinorhizobium alkalisoli (Prokaryotes > Bacteria > Alphaproteobacteria > Sinorhizobium)
Genes are placed on KEGG's reference pathway by orthology. The organism may not use every step.

Genes:
* EKH55_5262: Beta-hexosaminidase [K12373; EC 3.2.1.52]
* EKH55_1814: Beta-mannosidase [K01192; EC 3.2.1.25]

This pathway is Lysosome - Sinorhizobium alkalisoli.
KEGG pathway eak04142
Class: Cellular Processes > Transport and catabolism

Lysosomes are membrane-delimited organelles in animal cells serving as the cell's main digestive compartment to which all sorts of macromolecules are delivered for degradation. They contain more than 40 hydrolases in an acidic environment (pH of about 5). After synthesis in the ER, lysosomal enzymes are decorated with mannose-6-phosphate residues, which are recognized by mannose-6-phosphate receptors in the trans-Golgi network. They are packaged into clathrin-coated vesicles and are transported to late endosomes. Substances for digestion are acquired by the lysosomes via a series of processes including endocytosis, phagocytosis, and autophagy.
